A KEGG organism pathway
Organism: Hoeflea sp. IMCC20628 (Prokaryotes > Bacteria > Alphaproteobacteria > Hoeflea)
Projected from a reference pathway through KEGG orthologs, so not all of it need apply to this organism.

Reactions:
1-Hydroxymethylnaphthalene => 1-Naphthaldehyde. 1-Hydroxymethylnaphthalene + NAD+ <=> 1-Naphthaldehyde + NADH + H+ (R06917, EC 1.1.1.1). Catalysed by alcohol dehydrogenase: IMCC20628_03853; S-(hydroxymethyl)glutathione dehydrogenase / alcohol dehydrogenase: IMCC20628_02189.
(2-Naphthyl)methanol => 2-Naphthaldehyde. (2-Naphthyl)methanol + NAD+ <=> 2-Naphthaldehyde + NADH + H+ (R06927, EC 1.1.1.1). Catalysed by alcohol dehydrogenase: IMCC20628_03853; S-(hydroxymethyl)glutathione dehydrogenase / alcohol dehydrogenase: IMCC20628_02189.

Compounds on the reference map, across all species:
Catechol; Succinyl-CoA; 2,5-Dihydroxybenzoate; Salicylate; Naphthalene; (2-Naphthyl)methanol; 2,3-Dihydroxytoluene; Naphthalene-1,2-diol; 1-Hydroxy-2-naphthoate; cis-1,2-Dihydronaphthalene-1,2-diol; Salicylaldehyde; trans-o-Hydroxybenzylidenepyruvate; 2-Hydroxychromene-2-carboxylate; 4-Methylcatechol; 1-Methylnaphthalene; cis-1,2-Dihydroxy-1,2-dihydro-8-methylnaphthalene; 1,2-Dihydroxy-8-methylnaphthalene; 2-Hydroxy-8-methylchromene-2-carboxylate; 2-Hydroxy-3-methylbenzalpyruvate; 3-Methylsalicylaldehyde; 3-Methylsalicylate; 1-Hydroxymethylnaphthalene; 1-Naphthaldehyde; 1-Naphthoic acid; cis-1,2-Dihydroxy-1,2-dihydro-8-carboxynaphthalene; 1,2-Dihydroxy-8-carboxynaphthalene; 2-Carboxy-2-hydroxy-8-carboxychromene; 2-Hydroxy-3-carboxybenzalpyruvate; 3-Formylsalicylic acid; 2-Hydroxyisophthalic acid; 2-Methylnaphthalene; 2-Naphthaldehyde; 4-Formylsalicylic acid; 2-Naphthoic acid; cis-1,2-Dihydroxy-1,2-dihydro-7-methylnaphthalene; 4-Methylsalicylate; cis-1,2-Dihydroxy-1,2-dihydro-7-hydroxymethylnaphthalene; 1,2-Dihydroxy-7-hydroxymethylnaphthalene; 2-Hydroxy-7-hydroxymethylchromene-2-carboxylate; 2-Hydroxy-4-hydroxymethylbenzalpyruvate; 4-Hydroxymethylsalicylaldehyde; 4-Hydroxymethylsalicylate; 4-Hydroxymethylcatechol; 5,6,7,8-Tetrahydro-2-naphthoic acid; cis-2-Carboxycyclohexyl-acetic acid; Decahydro-2-naphthoic acid; Tetralin; 2-Naphtylmethylsuccinic acid; Naphthyl-2-methyl-succinyl-CoA; Naphthyl-2-methylene-succinyl-CoA; Naphthyl-2-hydroxymethyl-succinyl CoA; Naphthyl-2-oxomethyl-succinyl-CoA; 2-Naphthoyl-CoA; 1,6-Naphthalenedisulfonic acid; 2,6-Naphthalenedisulfonic acid; 1,2-Dihydroxynaphthalene-6-sulfonate; (Z)-4-(2-Hydroxy-5-sulfonatophenyl)-2-oxo-3-butenoate; 5-Sulfosalicylate; 1-Naphthalenesulfonic acid; 2-Naphthalenesulfonic acid

Name of this pathway: Naphthalene degradation - Hoeflea sp. IMCC20628
KEGG pathway hoe00626
Class: Metabolism > Xenobiotics biodegradation and metabolism

Related pathways:
Tyrosine metabolism; Benzoate degradation
